Organism: Lactococcus hircilactis. Proteins placed by automatic annotation (unreviewed entries).

Sub-pathway: formate from pyruvate
Step 1 of 1: formate C-acetyltransferase (EC 2.3.1.54). Genes: pflB (GHI93_03365, A0A7X2D103)
  formate + acetyl-CoA = pyruvate + CoA [RHEA:11844]

Pathway: pyruvate fermentation (fermentation) in Lactococcus hircilactis.
